Receptor: TGFBR3
Organism: Pan troglodytes

Ligands in cell-cell communication lists:
1. FGF2 (Fibroblast growth factor 2): listed by ConnectomeDB2025; inferred from the human pair; PMID 24216509
2. INHA: listed by ConnectomeDB2025; inferred from the human pair; PMID 12493742
3. INHBA: listed by ConnectomeDB2025; inferred from the human pair; PMID 10746731
4. INHBB: listed by ConnectomeDB2025; inferred from the human pair; PMID 10746731
5. TGFB1: listed by ConnectomeDB2025; inferred from the human pair; PMID 11382746, 19842711
6. TGFB2: listed by ConnectomeDB2025; inferred from the human pair; PMID 19842711
7. TGFB3: listed by ConnectomeDB2025; inferred from the human pair; PMID 19842711